UMP biosynthesis via salvage pathway in Pelodiscus sinensis

Class: Pyrimidine metabolism. Proteins placed by automatic annotation (unreviewed entries).

Sub-pathway: UMP from uridine
Step 1 of 1: uridine/cytidine kinase (EC 2.7.1.48). Genes: ENSPSIG00000014581.1 (K7G873), ENSPSIG00000016619.1 (K7GEL6), ENSPSIG00000017333.1 (K7GGZ3)
  uridine + ATP = UMP + ADP + H(+) [RHEA:16825]
  cytidine + ATP = CMP + ADP + H(+) [RHEA:24674]
Step 1 of 1: uridine/cytidine kinase (EC 2.7.1.48). Genes: ENSPSIG00000008335.1 (K7FMH1)
  cytidine + ATP = CMP + ADP + H(+) [RHEA:24674]
  uridine + ATP = UMP + ADP + H(+) [RHEA:16825]

Sub-pathway: uracil from uridine (phosphorylase route)
Step 1 of 1: uridine phosphorylase (EC 2.4.2.3); pyrimidine-nucleoside phosphorylase (EC 2.4.2.2). Genes: ENSPSIG00000014769.1 (K7G8J7)
  uridine + phosphate = alpha-D-ribose 1-phosphate + uracil [RHEA:24388]
